Dimethylallyl diphosphate biosynthesis in Aeromonas sobria

Class: Isoprenoid biosynthesis. Proteins placed by automatic annotation (unreviewed entries).

Sub-pathway: dimethylallyl diphosphate from (2E)-4-hydroxy-3-methylbutenyl diphosphate
Step 1 of 1: 4-hydroxy-3-methylbut-2-enyl diphosphate reductase (EC 1.17.7.4). Genes: ispH (CJP16_03645, A0A2N3J632)
  isopentenyl diphosphate + 2 oxidized [2Fe-2S]-[ferredoxin] + H2O = (2E)-4-hydroxy-3-methylbut-2-enyl diphosphate + 2 reduced [2Fe-2S]-[ferredoxin] + 2 H(+) [RHEA:24488]
  dimethylallyl diphosphate + 2 oxidized [2Fe-2S]-[ferredoxin] + H2O = (2E)-4-hydroxy-3-methylbut-2-enyl diphosphate + 2 reduced [2Fe-2S]-[ferredoxin] + 2 H(+) [RHEA:24825]
